MapMan bin: Protein homeostasis > ubiquitin-proteasome system > ubiquitin-fold protein conjugation > ubiquitin conjugation (ubiquitylation) > polyubiquitination > Ubc13-Uev1 conjugating E2 complex > component Uev1
Species: Beta vulgaris
Database: MapMan bin assignment (PLAZA 5.0)
Identifier: 19.2.2.1.5.1.2
Parent bin: Protein homeostasis > ubiquitin-proteasome system > ubiquitin-fold protein conjugation > ubiquitin conjugation (ubiquitylation) > polyubiquitination > Ubc13-Uev1 conjugating E2 complex

Genes assigned to this bin (1):
- EL10Ac7g16323
